Glycine biosynthesis in Robertmurraya kyonggiensis

Class: Amino-acid biosynthesis. Proteins placed by automatic annotation (unreviewed entries).

Sub-pathway: glycine from L-serine
Step 1 of 1: glycine hydroxymethyltransferase (EC 2.1.2.1). Genes: glyA (FA727_12720, A0A4U1D3K4)
  (6R)-5,10-methylene-5,6,7,8-tetrahydrofolate + glycine + H2O = (6S)-5,6,7,8-tetrahydrofolate + L-serine [RHEA:15481]
